Organism: Spheniscus mendiculus. Proteins placed by automatic annotation (unreviewed entries).

Member: tRNA 4-demethylwyosine synthase (AdoMet-dependent) (EC 4.1.3.44). Genes: TYW1 (FQV24_0012955, A0A8J4MK39)
  N(1)-methylguanosine(37) in tRNA(Phe) + pyruvate + S-adenosyl-L-methionine = 4-demethylwyosine(37) in tRNA(Phe) + 5'-deoxyadenosine + L-methionine + CO2 + H2O [RHEA:36347]
Member: tRNA(Phe) 7-[(3-amino-3-carboxypropyl)-4-demethylwyosine(37)-N(4)]-methyltransferase (EC 2.1.1.282). Genes: FQV24_0003856 (A0A8J4ITS6)
  4-demethyl-7-[(3S)-3-amino-3-carboxypropyl]wyosine(37) in tRNA(Phe) + S-adenosyl-L-methionine = 7-[(3S)-3-amino-3-carboxypropyl]wyosine(37) in tRNA(Phe) + S-adenosyl-L-homocysteine + H(+) [RHEA:36635]
Member: tRNA(Phe) {7-[3-amino-3-(methoxycarbonyl)propyl]wyosine(37)-N}-methoxycarbonyltransferase (EC 2.3.1.231); tRNA(Phe) [7-(3-amino-3-carboxypropyl)wyosine(37)-O]-methyltransferase (EC 2.1.1.290). Genes: Lcmt2 (FQV24_0002156, A0A8J4MTT8)
  7-[(3S)-(3-amino-3-methoxycarbonyl)propyl]wyosine(37) in tRNA(Phe) + S-adenosyl-L-methionine + CO2 = wybutosine(37) in tRNA(Phe) + S-adenosyl-L-homocysteine + 2 H(+) [RHEA:37119]
  7-[(3S)-3-amino-3-carboxypropyl]wyosine(37) in tRNA(Phe) + S-adenosyl-L-methionine = 7-[(3S)-(3-amino-3-methoxycarbonyl)propyl]wyosine(37) in tRNA(Phe) + S-adenosyl-L-homocysteine [RHEA:36903]

Pathway: wybutosine-tRNA(Phe) biosynthesis (trna modification) in Spheniscus mendiculus.
